# Protein biosynthesis > ribosome biogenesis > large ribosomal subunit (LSU) > LSU processome > pre-60S ribosomal subunit nuclear export > export factor (NMD3)

Organism: Punica granatum
Source: MapMan bin assignment (PLAZA 5.0)

Genes assigned to this bin (1):
- PGR142G0804

Identifier: 17.1.2.2.2.5
Parent bin: Protein biosynthesis > ribosome biogenesis > large ribosomal subunit (LSU) > LSU processome > pre-60S ribosomal subunit nuclear export
